Glutamate metabolism in Collinsella aerofaciens ERR2230112
Subsystem of AGORA2 Collinsella aerofaciens ERR2230112, a genome-scale metabolic model of Collinsella aerofaciens ERR2230112, version 2.01. It holds 5 reactions and 10 genes.

1. glutamate racemase (GLUR), EC 5.1.1.3
   D-Glutamate <-> L-glutamate  (cytosol)
   Genes: ERR2230112.contigs.RAST.CDS.1279

2. Glutamine Synthetase (GLNS), EC 6.3.1.2
   ATP + L-glutamate + Ammonium -> ADP + L-glutamine + H+ + phosphate  (cytosol)
   Genes: ERR2230112.contigs.RAST.CDS.578 or ERR2230112.contigs.RAST.CDS.530

3. glutaminase (GLUN), EC 1.4.1.13, 1.4.7.1, 3.5.1.2, 3.5.1.38, 4.3.3.6, 6.3.4.2, 6.3.5.2, 6.3.5.4, 6.3.5.5
   L-glutamine + H2O -> L-glutamate + Ammonium  (cytosol)
   Genes: ERR2230112.contigs.RAST.CDS.274

4. glutamate dehydrogenase (NADP) (GLUDy), EC 1.4.1.4
   L-glutamate + H2O + NADP+ <-> 2-Oxoglutarate + H+ + NADPH + Ammonium  (cytosol)
   Genes: ERR2230112.contigs.RAST.CDS.1877

5. L-Glutamate:NADP+ oxidoreductase (transaminating) (GLUOX), EC 1.4.1.13
   2 L-glutamate + NADP+ <-> 2-Oxoglutarate + L-glutamine + H+ + NADPH  (cytosol)
   Genes: ERR2230112.contigs.RAST.CDS.717 and (ERR2230112.contigs.RAST.CDS.718 or ERR2230112.contigs.RAST.CDS.519 or ERR2230112.contigs.RAST.CDS.1092 or ERR2230112.contigs.RAST.CDS.1174)

Genes: ERR2230112.contigs.RAST.CDS.578, ERR2230112.contigs.RAST.CDS.530, ERR2230112.contigs.RAST.CDS.1877, ERR2230112.contigs.RAST.CDS.274, ERR2230112.contigs.RAST.CDS.717, ERR2230112.contigs.RAST.CDS.718, ERR2230112.contigs.RAST.CDS.519, ERR2230112.contigs.RAST.CDS.1092, ERR2230112.contigs.RAST.CDS.1174, ERR2230112.contigs.RAST.CDS.1279